7-cyano-7-deazaguanine biosynthesis in Streptomyces echinatus

Class: Purine metabolism. Proteins placed by automatic annotation (unreviewed entries).

Member: 6-carboxytetrahydropterin synthase (EC 4.1.2.50). Genes: FHS34_005125 (A0A7W9PYA7)
  7,8-dihydroneopterin 3'-triphosphate + H2O = 6-carboxy-5,6,7,8-tetrahydropterin + triphosphate + acetaldehyde + 2 H(+) [RHEA:27966]
